XMP biosynthesis via de novo pathway in Puccinia graminis f. sp. tritici

Class: Purine metabolism. Proteins placed by automatic annotation (unreviewed entries).

Sub-pathway: XMP from IMP
Step 1 of 1: IMP dehydrogenase (EC 1.1.1.205). Genes: IMD1_1 (PGT21_011791, A0A5B0RTM2)
  IMP + NAD(+) + H2O = XMP + NADH + H(+) [RHEA:11708]
